Organism: Homo sapiens
Evidence: text mining, prediction, high-throughput screens or automatic expansion of pathway diagrams; not curated as such by hand

Text-mined or predicted regulation:
1. EGF (Pro-epidermal growth factor) acts on [this gene product] [REACH; PMID 25981042, 27891131]
2. EGFR (Epidermal growth factor receptor) acts on [this gene product] [REACH, Sparser; PMID 25981042]
3. Transcription factors without a cited paper, each regulates transcription of [this gene product]: CTCF, ETS1, FOXA1, GATA2, TAL1 [PAZAR, DoRothEA confidence D]; STAT1 [ARACNe-GTEx, ENCODE-proximal, PAZAR, DoRothEA confidence D]; STAT2 [ENCODE-proximal, HOCOMOCO, ReMap, DoRothEA confidence C]
4. Phosphorylation at Tyr793 by EGF [REACH; PMID 25981042, 27891131]; EGFR [REACH, Sparser; PMID 25981042]
5. Phosphorylation at Tyr796 by EGF [REACH; PMID 25981042, 27891131]; EGFR [REACH, Sparser; PMID 25981042]

Target: DDX60
Identifier: Q8IY21
Protein name: Probable ATP-dependent RNA helicase DDX60